A KEGG organism pathway
Organism: Desulfococcus multivorans (Prokaryotes > Bacteria > Thermodesulfobacteriota > Desulfococcus)
The steps and any description are KEGG's general ones. This genome's genes are matched to them by orthology.

[Genes]
- secY (Dmul_29660): SecY: preprotein translocase, subunit Y [K03076]
- secE (Dmul_29970): SecE: predicted preprotein translocase, subunit E [K03073]
- secG (Dmul_10380): SecG: predicted preprotein translocase, subunit [K03075]
- secD (Dmul_23450): SecD: protein-export membrane protein D [K03072]
- secF (Dmul_23460): SecF: protein-export membrane protein F [K03074]
- yajC (Dmul_23440): YajC: predicted preprotein translocase, subunit [K03210]
- oxaA (Dmul_38750): OxaA: inner membrane protein [K03217]
- secA (Dmul_24210): SecA: protein translocase, subunit A [K03070; EC 7.4.2.8]
- ffh (Dmul_13070): Ffh: signal recognition particle protein [K03106; EC 3.6.5.4]
- ftsY (Dmul_12290): FtsY: cell division protein [K03110]
- tatA (Dmul_06170): TatA: twin-arginine translocation protein, TatA/E family subunit [K03116]
- tatB (Dmul_28700): TatB: sec-independent protein translocase protein, TatA/E family [K03117]
- tatC (Dmul_28690): TatC: sec-independent protein translocase protein [K03118]
- lepB (Dmul_22180): LepB: signal peptidase I [K03100; EC 3.4.21.89]
- Dmul_20580: signal peptidase II related to LspA (lipoprotein signal peptidase) [K03101; EC 3.4.23.36]

The pathway described above: Protein export - Desulfococcus multivorans
KEGG pathway dml03060
Class: Genetic Information Processing > Folding, sorting and degradation
